Nucleotide Salvage Pathway in Oceanibulbus indolifex HEL 45
Subsystem of EMBL GEMs Oceanibulbus indolifex HEL 45, a genome-scale metabolic model of Oceanibulbus indolifex HEL 45. It holds 96 reactions and 53 genes.
The model file names no subsystems; reactions are grouped by the subsystem or pathway that their identifiers have in BiGG, VMH, KEGG or MetaCyc, so a group may be only a fragment of its pathway.

1. 2',3'-cyclic-nucleotide phosphodiesterase (UMP) (periplasm) (23PDE2pp), EC 3.1.4.16
   2',3'-Cyclic UMP + H2O => 3'-UMP + H+  (periplasm)
   Genes: WP_007119979.1

2. 3'-nucleotidase (UMP) (periplasm) (3NTD2pp), EC 3.1.3.6
   3'-UMP + H2O => Phosphate + Uridine  (periplasm)
   Genes: WP_007119979.1

3. 2',3'-cyclic-nucleotide phosphodiesterase (CMP) (periplasm) (23PDE4pp), EC 3.1.4.16
   2',3'-Cyclic CMP + H2O => 3'-cmp + H+  (periplasm)
   Genes: WP_007119979.1

4. 3'-nucleotidase (CMP) (periplasm) (3NTD4pp), EC 3.1.3.6
   3'-cmp + H2O => Cytidine + Phosphate  (periplasm)
   Genes: WP_007119979.1

5. 2',3'-cyclic-nucleotide phosphodiesterase (AMP) (periplasm) (23PDE7pp), EC 3.1.4.16
   2',3'-Cyclic AMP + H2O => 3'-AMP + H+  (periplasm)
   Genes: WP_007119979.1

6. 3'-nucleotidase (AMP) (periplasm) (3NTD7pp), EC 3.1.3.6
   3'-AMP + H2O => Adenosine + Phosphate  (periplasm)
   Genes: WP_007119979.1

7. 2',3'-cyclic-nucleotide phosphodiesterase (GMP) (periplasm) (23PDE9pp), EC 3.1.4.16
   2',3'-Cyclic GMP + H2O => 3'-GMP + H+  (periplasm)
   Genes: WP_007119979.1

8. 3'-nucleotidase (GMP) (periplasm) (3NTD9pp), EC 3.1.3.6
   3'-GMP + H2O => Guanosine + Phosphate  (periplasm)
   Genes: WP_007119979.1

9. Adenylate kinase (ADK1), EC 2.7.4.3
   AMP + ATP <=> 2 ADP  (cytosol)
   Genes: WP_007118859.1

10. Adentylate kinase (GTP) (ADK3), EC 2.7.4.4
   AMP + GTP <=> ADP + GDP  (cytosol)
   Genes: WP_007118859.1

11. Adenylate cyclase (ADNCYC), EC 4.6.1.1
   ATP => CAMP + Diphosphate  (cytosol)
   Genes: WP_083804569.1

12. 3',5'-cyclic-nucleotide phosphodiesterase (PDE1), EC 3.1.4.53
   CAMP + H2O => AMP + H+  (cytosol)
   Genes: WP_007118302.1

13. AMP nucleosidase (AMPN), EC 3.2.2.4
   AMP + H2O => Adenine + Alpha-D-Ribose 5-phosphate  (cytosol)
   Genes: WP_007118570.1

14. Adenine deaminase (ADD), EC 3.5.4.2
   Adenine + H+ + H2O => Hypoxanthine + Ammonium  (cytosol)
   Genes: WP_040700575.1 or WP_040700797.1

15. Hypoxanthine dehydrogenase (HXAND), EC 1.17.1.4
   H2O + Hypoxanthine + Nicotinamide adenine dinucleotide => H+ + Nicotinamide adenine dinucleotide - reduced + Xanthine  (cytosol)
   Genes: WP_007119200.1 or WP_007119906.1 or WP_007121326.1 or (WP_007117686.1 and WP_040701034.1) or (WP_007117872.1 and WP_007117873.1)

16. Purine-nucleoside phosphorylase (Xanthosine) (PUNP7), EC 2.4.2.1
   Phosphate + Xanthosine <=> Alpha-D-Ribose 1-phosphate + Xanthine  (cytosol)
   Genes: WP_007117558.1

17. Purine-nucleoside phosphorylase (Adenosine) (PUNP1), EC 2.4.2.1
   Adenosine + Phosphate <=> Adenine + Alpha-D-Ribose 1-phosphate  (cytosol)
   Genes: WP_007117558.1

18. Adenine phosphoribosyltransferase (ADPT), EC 2.4.2.8
   Adenine + 5-Phospho-alpha-D-ribose 1-diphosphate => AMP + Diphosphate  (cytosol)
   Genes: WP_007119161.1

19. Purine-nucleoside phosphorylase (Deoxyadenosine) (PUNP2), EC 2.4.2.1
   Deoxyadenosine + Phosphate <=> 2-Deoxy-D-ribose 1-phosphate + Adenine  (cytosol)
   Genes: WP_007117558.1

20. Deoxyuridine phosphorylase (DURIPP), EC 2.4.2.4
   Deoxyuridine + Phosphate <=> 2-Deoxy-D-ribose 1-phosphate + Uracil  (cytosol)
   Genes: WP_007117558.1 or WP_007119059.1

21. Purine-nucleoside phosphorylase (Deoxyguanosine) (PUNP4), EC 2.4.2.4
   Deoxyguanosine + Phosphate <=> 2-Deoxy-D-ribose 1-phosphate + Guanine  (cytosol)
   Genes: WP_007117558.1

22. Purine-nucleoside phosphorylase (Deoxyinosine) (PUNP6), EC 2.4.2.4
   Deoxyinosine + Phosphate <=> 2-Deoxy-D-ribose 1-phosphate + Hypoxanthine  (cytosol)
   Genes: WP_007117558.1

23. Thymidine phosphorylase (TMDPP), EC 2.4.2.4
   Phosphate + Thymidine <=> 2-Deoxy-D-ribose 1-phosphate + Thymine  (cytosol)
   Genes: WP_007119059.1

24. Hypoxanthine phosphoribosyltransferase (Hypoxanthine) (HXPRT), EC 2.4.2.8
   Hypoxanthine + 5-Phospho-alpha-D-ribose 1-diphosphate => IMP + Diphosphate  (cytosol)
   Genes: WP_007119517.1 or WP_007119849.1

25. Purine-nucleoside phosphorylase (Inosine) (PUNP5), EC 2.4.2.15
   Inosine + Phosphate <=> Hypoxanthine + Alpha-D-Ribose 1-phosphate  (cytosol)
   Genes: WP_007117558.1

26. Purine-nucleoside phosphorylase (Guanosine) (PUNP3), EC 2.4.2.15
   Guanosine + Phosphate <=> Guanine + Alpha-D-Ribose 1-phosphate  (cytosol)
   Genes: WP_007117558.1

27. Guanine deaminase (GUAD), EC 3.5.4.3
   Guanine + H+ + H2O => Ammonium + Xanthine  (cytosol)
   Genes: WP_007119829.1 or WP_040700960.1

28. Xanthine dehydrogenase (XAND), EC 1.17.1.4
   H2O + Nicotinamide adenine dinucleotide + Xanthine => H+ + Nicotinamide adenine dinucleotide - reduced + Urate  (cytosol)
   Genes: WP_007117708.1 or WP_007119200.1 or WP_007119906.1 or WP_007121326.1 or (WP_007117686.1 and WP_040701034.1) or (WP_007117872.1 and WP_007117873.1)

29. Xanthine phosphoribosyltransferase (XPPT), EC 2.4.2.8
   5-Phospho-alpha-D-ribose 1-diphosphate + Xanthine => Diphosphate + Xanthosine 5'-phosphate  (cytosol)
   Genes: WP_007119849.1

30. 5'-nucleotidase (XMP) (NTD10), EC 3.1.3.5
   H2O + Xanthosine 5'-phosphate => Phosphate + Xanthosine  (cytosol)
   Genes: WP_007119979.1

31. Xanthosine hydrolase (XTSNH), EC 3.2.2.1
   H2O + Xanthosine => D-Ribose + Xanthine  (cytosol)
   Genes: WP_007119755.1

32. Guanine phosphoribosyltransferase (GUAPRT), EC 2.4.2.8
   Guanine + 5-Phospho-alpha-D-ribose 1-diphosphate => GMP + Diphosphate  (cytosol)
   Genes: WP_007119517.1 or WP_007119849.1

33. Guanylate kinase (GMP:ATP) (GK1), EC 2.7.4.8
   ATP + GMP <=> ADP + GDP  (cytosol)
   Genes: WP_040701143.1

34. 5'-nucleotidase (GMP) (NTD9), EC 3.1.3.5
   GMP + H2O => Guanosine + Phosphate  (cytosol)
   Genes: WP_007119979.1

35. Uracil phosphoribosyltransferase (UPPRT), EC 2.4.2.9
   5-Phospho-alpha-D-ribose 1-diphosphate + Uracil => Diphosphate + UMP  (cytosol)
   Genes: WP_007119061.1

36. 5'-nucleotidase (UMP) (NTD2), EC 3.1.3.5
   H2O + UMP => Phosphate + Uridine  (cytosol)
   Genes: WP_007118083.1 or WP_007119979.1 or WP_040701092.1

37. UMP kinase (UMPK), EC 2.7.4.4
   ATP + UMP <=> ADP + UDP  (cytosol)
   Genes: WP_007120420.1 or WP_007120799.1

38. ATP amine hydrolysis (spontaneous) (ATPHs), EC 3.5.4.18
   ATP + H+ + H2O => ITP + Ammonium  (cytosol)
   Genes: none (spontaneous)

39. Adentylate kinase (ITP) (ADK4)
   AMP + ITP <=> ADP + IDP  (cytosol)
   Genes: WP_007118859.1

40. Nucleoside-triphosphatase (ITP) (NTP10), EC 3.6.1.5
   H2O + ITP => H+ + IDP + Phosphate  (cytosol)
   Genes: WP_007120080.1

41. Nucleoside triphosphate pyrophosphorylase (itp) (NTPP9), EC 3.6.1.8
   H2O + ITP => H+ + IMP + Diphosphate  (cytosol)
   Genes: WP_007118401.1

42. Cytosine deaminase (CSND), EC 3.5.4.1
   Cytosine + H+ + H2O => Ammonium + Uracil  (cytosol)
   Genes: WP_007117599.1 or WP_040700955.1

43. Cytidylate kinase (CMP) (CYTK1), EC 2.7.4.25
   ATP + CMP <=> ADP + CDP  (cytosol)
   Genes: WP_007120420.1 or WP_007120799.1

44. Nucleoside-diphosphate kinase (ATP:CDP) (NDPK3), EC 2.7.4.6
   ATP + CDP <=> ADP + CTP  (cytosol)
   Genes: WP_007118859.1 or WP_007119733.1

45. Nucleoside-triphosphatase (CTP) (NTP5), EC 3.6.1.5
   CTP + H2O => CDP + H+ + Phosphate  (cytosol)
   Genes: WP_007120080.1

46. Ribonucleoside-diphosphate reductase (CDP) (RNDR3), EC 1.17.4.1
   CDP + Reduced thioredoxin => DCDP + H2O + Oxidized thioredoxin  (cytosol)
   Genes: WP_007117857.1 or WP_007118424.1 or WP_007119844.1

47. Cytidylate kinase (dCMP) (CYTK2), EC 2.7.4.25
   ATP + DCMP <=> ADP + DCDP  (cytosol)
   Genes: WP_007120420.1 or WP_007120799.1

48. Nucleoside-diphosphate kinase (ATP:dCDP) (NDPK7), EC 2.7.4.6
   ATP + DCDP <=> ADP + DCTP  (cytosol)
   Genes: WP_007118859.1 or WP_007119733.1

49. Nucleoside triphosphate pyrophosphorylase (dctp) (NTPP3), EC 3.6.1.65
   DCTP + H2O => DCMP + H+ + Diphosphate  (cytosol)
   Genes: WP_007118362.1 or WP_007119754.1

50. 5'-nucleotidase (dCMP) (NTD3), EC 3.1.3.89
   DCMP + H2O => Deoxycytidine + Phosphate  (cytosol)
   Genes: WP_007119979.1

51. Deoxycytidine deaminase (DCYTD), EC 3.5.4.5
   Deoxycytidine + H+ + H2O => Deoxyuridine + Ammonium  (cytosol)
   Genes: WP_007119058.1

52. Deoxyuridine kinase (ATP:Deoxyuridine) (DURIK1), EC 2.7.1.21
   ATP + Deoxyuridine => ADP + DUMP + H+  (cytosol)
   Genes: WP_040700526.1

53. 5'-nucleotidase (dUMP) (NTD1), EC 3.1.3.89
   DUMP + H2O => Deoxyuridine + Phosphate  (cytosol)
   Genes: WP_007118083.1 or WP_007119979.1

54. Thymidylate synthase (TMDS), EC 2.1.1.45
   DUMP + 5,10-Methylenetetrahydrofolate => 7,8-Dihydrofolate + DTMP  (cytosol)
   Genes: WP_007119290.1

55. DTMP kinase (DTMPK), EC 2.7.4.9
   ATP + DTMP <=> ADP + DTDP  (cytosol)
   Genes: WP_007120111.1

56. Nucleoside-diphosphate kinase (ATP:dTDP) (NDPK4), EC 2.7.4.6
   ATP + DTDP <=> ADP + DTTP  (cytosol)
   Genes: WP_007118859.1 or WP_007119733.1

57. Nucleoside triphosphate pyrophosphorylase (dttp) (NTPP7), EC 3.6.1.19
   DTTP + H2O => DTMP + H+ + Diphosphate  (cytosol)
   Genes: WP_007119754.1

58. 5'-nucleotidase (dTMP) (NTD5), EC 3.1.3.89
   DTMP + H2O => Phosphate + Thymidine  (cytosol)
   Genes: WP_007118083.1 or WP_007119979.1

59. Thymidine kinase (ATP:thymidine) (TMDK1), EC 2.7.1.21
   ATP + Thymidine => ADP + DTMP + H+  (cytosol)
   Genes: WP_040700526.1

60. Uridylate kinase (dUMP) (URIDK2r), EC 2.7.4.9
   ATP + DUMP <=> ADP + DUDP  (cytosol)
   Genes: WP_007120420.1 or WP_007120799.1

61. Nucleoside-diphosphate kinase (ATP:dUDP) (NDPK6), EC 2.7.4.6
   ATP + DUDP <=> ADP + DUTP  (cytosol)
   Genes: WP_007118859.1 or WP_007119733.1

62. DUTP diphosphatase (DUTPDP), EC 3.6.1.23
   DUTP + H2O => DUMP + H+ + Diphosphate  (cytosol)
   Genes: WP_007117987.1

63. Nucleoside triphosphate pyrophosphorylase (ctp) (NTPP4), EC 3.6.1.8
   CTP + H2O => CMP + H+ + Diphosphate  (cytosol)
   Genes: WP_007118362.1 or WP_007119754.1

64. Diguanylate cyclase (DGUNC)
   2 GTP => 2 Diphosphate + Cyclic diguanosine monophosphate  (cytosol)
   Genes: WP_007118878.1 or WP_007118893.1 or WP_007119330.1 or WP_007119526.1 or WP_050770378.1

65. GTP amine hydrolysis (spontaneous) (GTPHs)
   GTP + H+ + H2O => Ammonium + XTP  (cytosol)
   Genes: none (spontaneous)

66. Nucleoside triphosphate pyrophosphorylase (xtp) (NTPP11), EC 3.6.1.66
   H2O + XTP => H+ + Diphosphate + Xanthosine 5'-phosphate  (cytosol)
   Genes: WP_007118401.1

67. Guanylate cyclase (GUACYC), EC 4.6.1.2
   GTP => 3',5'-Cyclic GMP + Diphosphate  (cytosol)
   Genes: WP_083804569.1

68. 3',5'-cyclic-nucleotide phosphodiesterase (PDE4), EC 3.1.4.35
   3',5'-Cyclic GMP + H2O => GMP + H+  (cytosol)
   Genes: WP_007118302.1

69. Inosine hydrolase (INSH), EC 3.2.2.8
   H2O + Inosine => Hypoxanthine + D-Ribose  (cytosol)
   Genes: WP_007119755.1

70. Linear diguanylate phosphodiesterase (LDGUNPD)
   H2O + 5-Phosphoguanylyl(3->5)guanosine => 2 GMP + H+  (cytosol)

71. Nucleoside-diphosphate kinase (ATP:GDP) (NDPK1), EC 2.7.4.6
   ATP + GDP <=> ADP + GTP  (cytosol)
   Genes: WP_007118859.1 or WP_007119733.1

72. Nucleoside-diphosphate kinase (ATP:UDP) (NDPK2), EC 2.7.4.6
   ATP + UDP <=> ADP + UTP  (cytosol)
   Genes: WP_007118859.1 or WP_007119733.1

73. Nucleoside triphosphate pyrophosphorylase (utp) (NTPP8), EC 3.6.1.8
   H2O + UTP => H+ + Diphosphate + UMP  (cytosol)
   Genes: WP_007119754.1

74. Nicotinate-nucleotide adenylyltransferase (NNATr), EC 2.7.7.18
   ATP + H+ + Nicotinate D-ribonucleotide <=> Deamino-NAD+ + Diphosphate  (cytosol)
   Genes: WP_083804526.1

75. 5'-nucleotidase (CMP) (NTD4), EC 3.1.3.91
   CMP + H2O => Cytidine + Phosphate  (cytosol)
   Genes: WP_007119979.1 or WP_040701092.1

76. Cytidine deaminase (CYTD), EC 3.5.4.5
   Cytidine + H+ + H2O => Ammonium + Uridine  (cytosol)
   Genes: WP_007119058.1

77. 5'-nucleotidase (AMP) (NTD7), EC 3.1.3.5
   AMP + H2O => Adenosine + Phosphate  (cytosol)
   Genes: WP_007119979.1

78. Adenosine kinase (ADNK1), EC 2.7.1.74
   Adenosine + ATP => ADP + AMP + H+  (cytosol)
   Genes: WP_007118199.1 or WP_007118859.1

79. Nucleoside-triphosphatase (GTP) (NTP3), EC 3.6.5.6
   GTP + H2O => GDP + H+ + Phosphate  (cytosol)
   Genes: WP_007120080.1

80. Nucleoside triphosphate pyrophosphorylase (gtp) (NTPP2), EC 3.6.1.8
   GTP + H2O => GMP + H+ + Diphosphate  (cytosol)
   Genes: WP_007118362.1 or WP_007119754.1

81. Nucleoside triphosphate pyrophosphorylase (atp) (NTPP6), EC 3.6.1.8
   ATP + H2O => AMP + H+ + Diphosphate  (cytosol)
   Genes: WP_007119754.1

82. Ribonucleoside-diphosphate reductase (ADP) (RNDR1), EC 1.17.4.1
   ADP + Reduced thioredoxin => DADP + H2O + Oxidized thioredoxin  (cytosol)
   Genes: WP_007117857.1 or WP_007118424.1 or WP_007119844.1

83. Deoxyadenylate kinase (DADK), EC 2.7.4.3
   ATP + DAMP <=> ADP + DADP  (cytosol)
   Genes: WP_007118386.1 or WP_007118859.1

84. Nucleoside-diphosphate kinase (ATP:dADP) (NDPK8), EC 2.7.4.6
   ATP + DADP <=> ADP + DATP  (cytosol)
   Genes: WP_007118859.1 or WP_007119733.1

85. DATP amine hydrolysis (spontaneous) (DATPHs)
   DATP + H+ + H2O => DITP + Ammonium  (cytosol)
   Genes: none (spontaneous)

86. Nucleoside triphosphate pyrophosphorylase (ditp) (NTPP10), EC 3.6.1.66
   DITP + H2O => DIMP + H+ + Diphosphate  (cytosol)
   Genes: WP_007118401.1

87. 5'-nucleotidase (dIMP) (NTD12)
   DIMP + H2O => Deoxyinosine + Phosphate  (cytosol)

88. Nucleoside triphosphate pyrophosphorylase (datp) (NTPP5), EC 3.6.1.19
   DATP + H2O => DAMP + H+ + Diphosphate  (cytosol)
   Genes: WP_007119754.1

89. 5'-nucleotidase (dAMP) (NTD6), EC 3.1.3.89
   DAMP + H2O => Deoxyadenosine + Phosphate  (cytosol)
   Genes: WP_007119979.1

90. Ribonucleoside-diphosphate reductase (GDP) (RNDR2), EC 1.17.4.1
   GDP + Reduced thioredoxin => DGDP + H2O + Oxidized thioredoxin  (cytosol)
   Genes: WP_007117857.1 or WP_007118424.1 or WP_007119844.1

91. Deoxyguanylate kinase (dGMP:ATP) (DGK1), EC 2.7.4.8
   ATP + DGMP <=> ADP + DGDP  (cytosol)
   Genes: WP_040701143.1

92. Nucleoside-diphosphate kinase (ATP:dGDP) (NDPK5), EC 2.7.4.6
   ATP + DGDP <=> ADP + DGTP  (cytosol)
   Genes: WP_007118859.1 or WP_007119733.1

93. Nucleoside triphosphate pyrophosphorylase (dgtp) (NTPP1), EC 3.6.1.19
   DGTP + H2O => DGMP + H+ + Diphosphate  (cytosol)
   Genes: WP_007118362.1 or WP_007119754.1

94. 5'-nucleotidase (dGMP) (NTD8), EC 3.1.3.89
   DGMP + H2O => Deoxyguanosine + Phosphate  (cytosol)
   Genes: WP_007119979.1

95. Nucleoside triphosphate tripolyhydrolase (NTPTP1), EC 3.1.5.1
   DGTP + H2O => Deoxyguanosine + Inorganic triphosphate  (cytosol)
   Genes: WP_007119789.1

96. Ribonucleoside-diphosphate reductase (UDP) (RNDR4), EC 1.17.4.1
   Reduced thioredoxin + UDP => DUDP + H2O + Oxidized thioredoxin  (cytosol)
   Genes: WP_007117857.1 or WP_007118424.1 or WP_007119844.1